L-tryptophan degradation via kynurenine pathway in Meiothermus granaticius NBRC 107808

Class: Amino-acid degradation. Proteins placed by automatic annotation (unreviewed entries).

Sub-pathway: L-kynurenine from L-tryptophan
Step 1 of 2: tryptophan 2,3-dioxygenase (EC 1.13.11.11). Genes: kynA (Mgrana_01734, A0A399F884)
  L-tryptophan + O2 = N-formyl-L-kynurenine [RHEA:24536]
Step 2 of 2: arylformamidase (EC 3.5.1.9). Genes: kynB_1 (Mgrana_01240, A0A399FCT1)
  N-formyl-L-kynurenine + H2O = L-kynurenine + formate + H(+) [RHEA:13009]
